# Cellular respiration > tricarboxylic acid cycle > succinate dehydrogenase complex > components > membrane-anchor component SDH3

Organism: Pisum sativum
Source: MapMan bin assignment (PLAZA 5.0)

Genes assigned to this bin (1):
- Psat7g157320

Identifier: 2.3.6.1.3
Parent bin: Cellular respiration > tricarboxylic acid cycle > succinate dehydrogenase complex > components
